Methionine biosynthesis in Crossiella CA-258035

Genome GCF_030064675.1 (Actinomycetota); 7 of 10 orthologous groups present.

- ThrA, Homoserine dehydrogenase (COG0460; EC 1.1.1.3): N8J89_RS35380 (WP_283661286.1, 434 aa)
  (1) L-homoserine + NAD(+) = L-aspartate 4-semialdehyde + NADH + H(+). (2) L-homoserine + NADP(+) = L-aspartate 4-semialdehyde + NADPH + H(+)
- MetC, Cystathionine gamma-synthase (COG0626; EC 2.5.1.48): N8J89_RS13760 (WP_283664734.1, 391 aa), N8J89_RS29070 (WP_283660182.1, 397 aa), N8J89_RS34240 (WP_283661094.1, 370 aa), N8J89_RS34845 (WP_283661195.1, 388 aa), N8J89_RS37270 (WP_283661618.1, 379 aa)
  O-succinyl-L-homoserine + L-cysteine = L,L-cystathionine + succinate + H(+)
- MetE, Methionine synthase II (cobalamin-independent) (COG0620; EC 2.1.1.14): N8J89_RS19465 (WP_283665796.1, 741 aa), N8J89_RS34550 (WP_283661142.1, 341 aa)
  5-methyltetrahydropteroyltri-L-glutamate + L-homocysteine = tetrahydropteroyltri-L-glutamate + L-methionine
- MetH1, Methionine synthase I (cobalamin-dependent), methyltransferase domain (COG0646; EC 2.1.1.13): N8J89_RS11735 (WP_283664367.1, 1211 aa)
  (6S)-5-methyl-5,6,7,8-tetrahydrofolate + L-homocysteine = (6S)-5,6,7,8-tetrahydrofolate + L-methionine
- MetH2, Methionine synthase I, cobalamin-binding domain (COG1410; EC 2.1.1.13): N8J89_RS11735 (WP_283664367.1, 1211 aa)
  (6S)-5-methyl-5,6,7,8-tetrahydrofolate + L-homocysteine = (6S)-5,6,7,8-tetrahydrofolate + L-methionine
- MetK, S-adenosylmethionine synthetase (COG0192; EC 2.5.1.6): N8J89_RS28535 (WP_252482704.1, 398 aa)
  L-methionine + ATP + H2O = S-adenosyl-L-methionine + phosphate + diphosphate
- MetK2, Archaeal S-adenosylmethionine synthetase (COG1812; EC 2.5.1.6): N8J89_RS24785 (WP_283659403.1, 396 aa)
  L-methionine + ATP + H2O = S-adenosyl-L-methionine + phosphate + diphosphate
Not found in this genome: MetA (COG1897), MET2 (COG2021), MET17 (COG2873)
